FMN biosynthesis in Fusarium tricinctum

Class: Cofactor biosynthesis. Proteins placed by automatic annotation (unreviewed entries).

Sub-pathway: FMN from riboflavin (ATP route)
Step 1 of 1: riboflavin kinase (EC 2.7.1.26). Genes: BKA59DRAFT_485964 (A0A8K0W738), BKA59DRAFT_167527 (A0A8K0WEK6)
  riboflavin + ATP = FMN + ADP + H(+) [RHEA:14357]
